A KEGG organism pathway
Organism: Streptomyces rectiverticillatus (Prokaryotes > Bacteria > Actinomycetota > Streptomyces)
The steps and any description are KEGG's general ones. This genome's genes are matched to them by orthology.

Reaction sequence 1:
1. alpha-D-Glucose => alpha-D-Glucose 6-phosphate. ATP + alpha-D-Glucose <=> ADP + alpha-D-Glucose 6-phosphate (R01786, EC 2.7.1.2). Catalysed by glucokinase: FGW37_08950, FGW37_19335, FGW37_26005, FGW37_28605, FGW37_31160. Alternatively: Polyphosphate + alpha-D-Glucose <=> Polyphosphate + alpha-D-Glucose 6-phosphate (R02189, EC 2.7.1.63). Catalysed by polyphosphate glucokinase: FGW37_21135.
2. alpha-D-Glucose 6-phosphate <=> D-Fructose 6-phosphate (R13199, EC 5.3.1.9). Catalysed by glucose-6-phosphate isomerase: FGW37_08100.
3. D-Fructose 6-phosphate => D-Fructose 1,6-bisphosphate. ATP + D-Fructose 6-phosphate <=> ADP + D-Fructose 1,6-bisphosphate (R00756, EC 2.7.1.11). Catalysed by ATP-dependent phosphofructokinase / diphosphate-dependent phosphofructokinase: FGW37_03960, FGW37_08915, FGW37_22845.
4. D-Fructose 1,6-bisphosphate <=> Glycerone phosphate + D-Glyceraldehyde 3-phosphate (R01068, EC 4.1.2.13). Catalysed by fructose-bisphosphate aldolase, class II: fbaA (FGW37_15430), FGW37_19320.
5. Glycerone phosphate <=> D-Glyceraldehyde 3-phosphate. D-Glyceraldehyde 3-phosphate <=> Glycerone phosphate (R01015, EC 5.3.1.1). Catalysed by triosephosphate isomerase (TIM): FGW37_08115.
6. D-Glyceraldehyde 3-phosphate <=> 3-Phospho-D-glyceroyl phosphate. D-Glyceraldehyde 3-phosphate + Orthophosphate + NAD+ <=> 3-Phospho-D-glyceroyl phosphate + NADH + H+ (R01061, EC 1.2.1.12). Catalysed by glyceraldehyde 3-phosphate dehydrogenase (phosphorylating): gap (FGW37_08125), gap (FGW37_30065), FGW37_31165.
7. 3-Phospho-D-glyceroyl phosphate <=> 3-Phospho-D-glycerate. ATP + 3-Phospho-D-glycerate <=> ADP + 3-Phospho-D-glyceroyl phosphate (R01512, EC 2.7.2.3). Catalysed by phosphoglycerate kinase: FGW37_08120.
8. 3-Phospho-D-glycerate <=> 2-Phospho-D-glycerate. 2-Phospho-D-glycerate <=> 3-Phospho-D-glycerate (R01518, EC 5.4.2.11). Catalysed by 2,3-bisphosphoglycerate-dependent phosphoglycerate mutase: FGW37_19095.
9. 2-Phospho-D-glycerate <=> Phosphoenolpyruvate. 2-Phospho-D-glycerate <=> Phosphoenolpyruvate + H2O (R00658, EC 4.2.1.11). Catalysed by enolase 1/2/3: FGW37_12915.
10. Phosphoenolpyruvate => Pyruvate. ATP + Pyruvate <=> ADP + Phosphoenolpyruvate (R00200, EC 2.7.1.40). Catalysed by pyruvate kinase: pyk (FGW37_08365), pyk (FGW37_22830).

Reaction sequence 2:
1. Oxaloacetate => Phosphoenolpyruvate. GTP + Oxaloacetate <=> GDP + Phosphoenolpyruvate + CO2 (R00431, EC 4.1.1.32). Catalysed by phosphoenolpyruvate carboxykinase (GTP): FGW37_20800. Alternatively: ITP + Oxaloacetate <=> IDP + Phosphoenolpyruvate + CO2 (R00726, EC 4.1.1.32). Catalysed by phosphoenolpyruvate carboxykinase (GTP): FGW37_20800.
2. Phosphoenolpyruvate <=> 2-Phospho-D-glycerate. Reaction R00658 (FGW37_12915), as in step 9 of reaction sequence 1.
3. 2-Phospho-D-glycerate <=> 3-Phospho-D-glycerate. Reaction R01518 (FGW37_19095), as in step 8 of reaction sequence 1.
4. 3-Phospho-D-glycerate <=> 3-Phospho-D-glyceroyl phosphate. Reaction R01512 (FGW37_08120), as in step 7 of reaction sequence 1.
5. 3-Phospho-D-glyceroyl phosphate <=> D-Glyceraldehyde 3-phosphate. Reaction R01061 (gap, FGW37_31165), as in step 6 of reaction sequence 1.
6. D-Glyceraldehyde 3-phosphate <=> Glycerone phosphate. Reaction R01015 (FGW37_08115), as in step 5 of reaction sequence 1.
7. Glycerone phosphate + D-Glyceraldehyde 3-phosphate <=> D-Fructose 1,6-bisphosphate. Reaction R01068 (fbaA, FGW37_19320), as in step 4 of reaction sequence 1.
8. D-Fructose 1,6-bisphosphate => D-Fructose 6-phosphate. D-Fructose 1,6-bisphosphate + H2O <=> D-Fructose 6-phosphate + Orthophosphate (R00762, EC 3.1.3.11). Catalysed by fructose-1,6-bisphosphatase II: glpX (FGW37_21100).

Reaction sequence 3:
1. Pyruvate + Thiamin diphosphate => 2-(alpha-Hydroxyethyl)thiamine diphosphate. Pyruvate + Thiamin diphosphate <=> 2-(alpha-Hydroxyethyl)thiamine diphosphate + CO2 (R00014, EC 1.2.4.1). Catalysed by pyruvate dehydrogenase E1 component: aceE (FGW37_01085), aceE (FGW37_10145).
2. 2-(alpha-Hydroxyethyl)thiamine diphosphate + Enzyme N6-(lipoyl)lysine <=> [Dihydrolipoyllysine-residue acetyltransferase] S-acetyldihydrolipoyllysine + Thiamin diphosphate (R03270, EC 1.2.4.1). Catalysed by pyruvate dehydrogenase E1 component: aceE.
3. [Dihydrolipoyllysine-residue acetyltransferase] S-acetyldihydrolipoyllysine <=> Acetyl-CoA + Enzyme N6-(dihydrolipoyl)lysine. Acetyl-CoA + Enzyme N6-(dihydrolipoyl)lysine <=> CoA + [Dihydrolipoyllysine-residue acetyltransferase] S-acetyldihydrolipoyllysine (R02569, EC 2.3.1.12). Catalysed by pyruvate dehydrogenase E2 component (dihydrolipoyllysine-residue acetyltransferase): sucB (FGW37_09190).
Alternative to steps 1-3: Pyruvate => Acetyl-CoA. Pyruvate + CoA + NAD+ <=> Acetyl-CoA + CO2 + NADH + H+ (R00209, EC 1.2.1.104). Catalysed by pyruvate dehydrogenase E1 component: aceE; dihydrolipoyl dehydrogenase: lpdA (FGW37_09185), lpdA (FGW37_25565); pyruvate dehydrogenase E2 component (dihydrolipoyllysine-residue acetyltransferase): sucB. Alternatively: 2 Reduced ferredoxin + Acetyl-CoA + CO2 + 2 H+ <=> 2 Oxidized ferredoxin + Pyruvate + CoA (R01196, EC 1.2.7.11). Catalysed by 2-oxoglutarate/2-oxoacid ferredoxin oxidoreductase subunit alpha: FGW37_14495; 2-oxoglutarate/2-oxoacid ferredoxin oxidoreductase subunit beta: FGW37_14500.
4. Enzyme N6-(dihydrolipoyl)lysine <=> Enzyme N6-(lipoyl)lysine. Enzyme N6-(dihydrolipoyl)lysine + NAD+ <=> Enzyme N6-(lipoyl)lysine + NADH + H+ (R07618, EC 1.8.1.4). Catalysed by dihydrolipoyl dehydrogenase: lpdA.

Further reactions:
alpha-D-Glucose <=> beta-D-Glucose (R01602, EC 5.1.3.3). Catalysed by aldose 1-epimerase: FGW37_15440.
beta-D-Glucose => beta-D-Glucose 6-phosphate. ATP + beta-D-Glucose <=> ADP + beta-D-Glucose 6-phosphate (R01600, EC 2.7.1.2). Catalysed by glucokinase: FGW37_08950, FGW37_19335, FGW37_26005, FGW37_28605, FGW37_31160.
beta-D-Glucose => beta-D-Glucose 6-phosphate. Polyphosphate + beta-D-Glucose <=> Polyphosphate + beta-D-Glucose 6-phosphate (R02187, EC 2.7.1.63). Catalysed by polyphosphate glucokinase: FGW37_21135.
alpha-D-Glucose 6-phosphate <=> beta-D-Glucose 6-phosphate (R02739, EC 5.3.1.9). Catalysed by glucose-6-phosphate isomerase: FGW37_08100.
alpha-D-Glucose 6-phosphate <=> beta-D-Fructose 6-phosphate (R02740, EC 5.3.1.9). Catalysed by glucose-6-phosphate isomerase: FGW37_08100.
D-Fructose 6-phosphate <=> D-Fructose 1,6-bisphosphate. Diphosphate + D-Fructose 6-phosphate <=> Orthophosphate + D-Fructose 1,6-bisphosphate (R00764, EC 2.7.1.90). Catalysed by ATP-dependent phosphofructokinase / diphosphate-dependent phosphofructokinase: FGW37_03960, FGW37_08915, FGW37_22845.
Pyruvate <=> Phosphoenolpyruvate. ATP + Pyruvate + Orthophosphate <=> AMP + Phosphoenolpyruvate + Diphosphate (R00206, EC 2.7.9.1). Catalysed by pyruvate, orthophosphate dikinase: FGW37_01340, FGW37_10445.
Acetyl-CoA => Acetate. ATP + Acetate + CoA <=> ADP + Acetyl-CoA + Orthophosphate (R00229, EC 6.2.1.13). Catalysed by acetate---CoA ligase (ADP-forming): FGW37_02230, FGW37_13775.
Acetate => Acetyl-CoA. ATP + Acetate + CoA <=> AMP + Diphosphate + Acetyl-CoA (R00235, EC 6.2.1.1). Catalysed by acetyl-CoA synthetase: acs (FGW37_17940), FGW37_25845.
Acetaldehyde <=> Acetate. Acetaldehyde + NAD+ + H2O <=> Acetate + NADH + H+ (R00710, EC 1.2.1.3). Catalysed by aldehyde dehydrogenase (NAD+): FGW37_06985, FGW37_09895, FGW37_18260, FGW37_20510, FGW37_32815.
Ethanol <=> Acetaldehyde. Ethanol + NADP+ <=> Acetaldehyde + NADPH + H+ (R00746, EC 1.1.1.2). Catalysed by alcohol dehydrogenase (NADP+): FGW37_30865.
Ethanol <=> Acetaldehyde. Ethanol + NAD+ <=> Acetaldehyde + NADH + H+ (R00754, EC 1.1.1.1). Catalysed by S-(hydroxymethyl)glutathione dehydrogenase / alcohol dehydrogenase: FGW37_06980, FGW37_09760; alcohol dehydrogenase, propanol-preferring: FGW37_31115.
D-Glucose => alpha-D-Glucose 6-phosphate. Protein N(pi)-phospho-L-histidine + D-Glucose <=> Protein histidine + alpha-D-Glucose 6-phosphate (R02738, EC 2.7.1.199). Catalysed by sugar PTS system EIIA component: FGW37_04805.
Salicin => Salicin 6-phosphate. Protein N(pi)-phospho-L-histidine + Salicin <=> Protein histidine + Salicin 6-phosphate (R04394, EC 2.7.1.-). Catalysed by sugar PTS system EIIA component: FGW37_04805.
Salicin 6-phosphate => beta-D-Glucose 6-phosphate. Salicin 6-phosphate + H2O <=> Salicyl alcohol + beta-D-Glucose 6-phosphate (R05134, EC 3.2.1.86). Catalysed by 6-phospho-beta-glucosidase: FGW37_10615, FGW37_11225.
Arbutin => Arbutin 6-phosphate. Protein N(pi)-phospho-L-histidine + Arbutin <=> Protein histidine + Arbutin 6-phosphate (R05132, EC 2.7.1.-). Catalysed by sugar PTS system EIIA component: FGW37_04805.
Arbutin 6-phosphate => beta-D-Glucose 6-phosphate. Arbutin 6-phosphate + H2O <=> Hydroquinone + beta-D-Glucose 6-phosphate (R05133, EC 3.2.1.86). Catalysed by 6-phospho-beta-glucosidase: FGW37_10615, FGW37_11225.

The pathway described above: Glycolysis / Gluconeogenesis - Streptomyces rectiverticillatus
KEGG pathway srk00010
Class: Metabolism > Carbohydrate metabolism

Modules complete in this genome:
Glycolysis, core module involving three-carbon compounds (M00002)
Gluconeogenesis, oxaloacetate => fructose-6P (M00003)
Glycolysis (Embden-Meyerhof pathway), glucose => pyruvate (M00001)
Pyruvate oxidation, pyruvate => acetyl-CoA (M00307)
